# Chromatin organisation > histone chaperone activities > HIRA histone chaperone complex > component CABIN1

Organism: Glycine max
Source: MapMan bin assignment (PLAZA 5.0)

Genes assigned to this bin (2):
- LOC100783154 (calcineurin-binding protein 1)
- LOC100783547 (calcineurin-binding protein 1)

Identifier: 12.2.3.3
Parent bin: Chromatin organisation > histone chaperone activities > HIRA histone chaperone complex
